Organism: Solimonas fluminis. Proteins placed by automatic annotation (unreviewed entries).

Member: pyruvate, water dikinase (EC 2.7.9.2). Genes: C3942_14770 (A0A2S5TDN1)
  pyruvate + ATP + H2O = phosphoenolpyruvate + AMP + phosphate + 2 H(+) [RHEA:11364]
Member: glucose-6-phosphate isomerase (EC 5.3.1.9). Genes: pgi (C3942_17795, A0A2S5TC98)
  alpha-D-glucose 6-phosphate = beta-D-fructose 6-phosphate [RHEA:11816]
Member: triose-phosphate isomerase (EC 5.3.1.1). Genes: tpiA (C3942_15585, A0A2S5TD09)
  D-glyceraldehyde 3-phosphate = dihydroxyacetone phosphate [RHEA:18585]
Member: phosphoenolpyruvate carboxykinase (ATP) (EC 4.1.1.49). Genes: pckA (C3942_20895, A0A2S5TAG4), pckA (C3942_00215, A0A2S5TK73)
  oxaloacetate + ATP = phosphoenolpyruvate + ADP + CO2 [RHEA:18617]
Member: pyruvate carboxylase (EC 6.4.1.1). Genes: C3942_15345 (A0A2S5TDY9)
  hydrogencarbonate + pyruvate + ATP = oxaloacetate + ADP + phosphate + H(+) [RHEA:20844]

Pathway: gluconeogenesis (carbohydrate biosynthesis) in Solimonas fluminis.
